Carbohydrate-active enzymes of one genome, by CAZy family (locus or protein name [GenBank protein]).
Glycoside Hydrolases (GH) in 4 proteins; GlycosylTransferases (GT) in 9 proteins; Carbohydrate Esterases (CE) in 1 proteins; Carbohydrate-Binding Modules (CBM) in 4 proteins

GH77
  Chls_384 (MalQ) [QHP83259.1]
GH171
  Chls_956 (YzbB) [QHP83831.1]
GT5
  Chls_201 (GlgA) [QHP83076.1]
GT19
  Chls_742 (LpxB) [QHP83617.1]
GT28
  Chls_163 (MurG) (fragment) [QHP83038.1]
GT30
  Chls_519 (GseA) [QHP83394.1]
GT35
  Chls_563 (GlgP) [QHP83438.1]
GT44
  Chls_476 [QHP83351.1]
  Chls_477 [QHP83352.1]
GT119
  Chls_162 (FtsW) [QHP83037.1]
  Chls_108 [QHP82983.1]
CE11
  Chls_880 (LpxC) [QHP83755.1]
CBM48+GH13
  Chls_280 (GlgB) [QHP83155.1]
  Chls_337 [QHP83212.1]
CBM50
  Chls_952 [QHP83827.1]
CBM50+CBM50
  Chls_161 (NlpD) [QHP83036.1]

This is Chlamydia suis R19.